One subsystem of Path2Models BMID000000140944, a genome-scale metabolic model of Giardia intestinalis (strain ATCC 50803 / WB clone C6): 4 reactions and 2 genes.
The model assigns no subsystems; reactions are grouped by the KEGG pathway of their KEGG reaction, so a group may be only a fragment of its pathway. Arrows are two-way because the pipeline did not curate directions.

1. Acetyl-CoA:acetyl-CoA C-acetyltransferase, EC 2.3.1.16, 2.3.1.9
   CoA + acetoacetyl-CoA(4-) ⇌ 2 acetyl-CoA(4-)  (intracellular)
   Genes: GL50803_3287

2. S-adenosyl-L-methionine:cytochrome-c-L-lysine N6-methyltransferase, EC 2.1.1.43, 2.1.1.59, 2.1.1.60
   S-adenosyl-L-homocysteine + Protein N6,N6,N6-trimethyl-L-lysine ⇌ S-adenosyl-L-methionine + protein N6,N6-dimethyl-L-lysine  (intracellular)
   Genes: GL50803_9130

3. S-adenosyl-L-methionine:cytochrome-c-L-lysine N6-methyltransferase, EC 2.1.1.43, 2.1.1.59, 2.1.1.60
   S-adenosyl-L-homocysteine + protein N6,N6-dimethyl-L-lysine ⇌ S-adenosyl-L-methionine + Protein N6-methyl-L-lysine  (intracellular)
   Genes: GL50803_9130

4. R03875, EC 2.1.1.43, 2.1.1.59, 2.1.1.60
   H(+) + S-adenosyl-L-homocysteine + Protein N6-methyl-L-lysine ⇌ S-adenosyl-L-methionine + Protein lysine  (intracellular)
   Genes: GL50803_9130

Subsystem: Lysine degradation